# Purine metabolism - Bombus impatiens (common eastern bumble bee)
KEGG pathway bim00230
Organism: Bombus impatiens (common eastern bumble bee) (Eukaryotes > Animals > Insects > Hymenoptera)
The steps and any description are KEGG's general ones. This genome's genes are matched to them by orthology.
Class: Metabolism > Nucleotide metabolism

## De novo purine biosynthesis, PRPP + glutamine => IMP (module M00048, complete in this genome)
Step 1: 5-Phospho-alpha-D-ribose 1-diphosphate + L-Glutamine => 5-Phosphoribosylamine. 5-Phosphoribosylamine + Diphosphate + L-Glutamate <=> L-Glutamine + 5-Phospho-alpha-D-ribose 1-diphosphate + H2O (R01072, EC 2.4.2.14). Catalysed by amidophosphoribosyltransferase: 100749989.
Step 2: 5-Phosphoribosylamine => 5'-Phosphoribosylglycinamide. ATP + 5-Phosphoribosylamine + Glycine <=> ADP + Orthophosphate + 5'-Phosphoribosylglycinamide (R04144, EC 6.3.4.13). Catalysed by phosphoribosylamine--glycine ligase / phosphoribosylglycinamide formyltransferase / phosphoribosylformylglycinamidine cyclo-ligase: Gart (100745134).
Step 3: 5'-Phosphoribosylglycinamide => 5'-Phosphoribosyl-N-formylglycinamide. 10-Formyltetrahydrofolate + 5'-Phosphoribosylglycinamide <=> Tetrahydrofolate + 5'-Phosphoribosyl-N-formylglycinamide (R04325, EC 2.1.2.2). Catalysed by phosphoribosylamine--glycine ligase / phosphoribosylglycinamide formyltransferase / phosphoribosylformylglycinamidine cyclo-ligase: Gart.
Step 4: 5'-Phosphoribosyl-N-formylglycinamide => 2-(Formamido)-N1-(5'-phosphoribosyl)acetamidine. ATP + 5'-Phosphoribosyl-N-formylglycinamide + L-Glutamine + H2O <=> ADP + Orthophosphate + 2-(Formamido)-N1-(5'-phosphoribosyl)acetamidine + L-Glutamate (R04463, EC 6.3.5.3). Catalysed by phosphoribosylformylglycinamidine synthase: Pfas (100749333).
Step 5: 2-(Formamido)-N1-(5'-phosphoribosyl)acetamidine => Aminoimidazole ribotide. ATP + 2-(Formamido)-N1-(5'-phosphoribosyl)acetamidine <=> ADP + Orthophosphate + Aminoimidazole ribotide (R04208, EC 6.3.3.1). Catalysed by phosphoribosylamine--glycine ligase / phosphoribosylglycinamide formyltransferase / phosphoribosylformylglycinamidine cyclo-ligase: Gart.
Step 6: Aminoimidazole ribotide => 5-Carboxyamino-1-(5-phospho-D-ribosyl)imidazole. Reaction R07404. No gene is listed for this step.
Step 7: 5-Carboxyamino-1-(5-phospho-D-ribosyl)imidazole <=> 1-(5-Phospho-D-ribosyl)-5-amino-4-imidazolecarboxylate. Reaction R07405. No gene is listed for this step.
* Alternative to steps 6-7: Aminoimidazole ribotide <=> 1-(5-Phospho-D-ribosyl)-5-amino-4-imidazolecarboxylate. 1-(5-Phospho-D-ribosyl)-5-amino-4-imidazolecarboxylate <=> Aminoimidazole ribotide + CO2 (R04209, EC 4.1.1.21). Catalysed by phosphoribosylaminoimidazole carboxylase / phosphoribosylaminoimidazole-succinocarboxamide synthase: Paics (100749872).
Step 8: 1-(5-Phospho-D-ribosyl)-5-amino-4-imidazolecarboxylate <=> 1-(5'-Phosphoribosyl)-5-amino-4-(N-succinocarboxamide)-imidazole. ATP + 1-(5-Phospho-D-ribosyl)-5-amino-4-imidazolecarboxylate + L-Aspartate <=> ADP + Orthophosphate + 1-(5'-Phosphoribosyl)-5-amino-4-(N-succinocarboxamide)-imidazole (R04591, EC 6.3.2.6). Catalysed by phosphoribosylaminoimidazole carboxylase / phosphoribosylaminoimidazole-succinocarboxamide synthase: Paics.
Step 9: 1-(5'-Phosphoribosyl)-5-amino-4-(N-succinocarboxamide)-imidazole <=> 1-(5'-Phosphoribosyl)-5-amino-4-imidazolecarboxamide. 1-(5'-Phosphoribosyl)-5-amino-4-(N-succinocarboxamide)-imidazole <=> Fumarate + 1-(5'-Phosphoribosyl)-5-amino-4-imidazolecarboxamide (R04559, EC 4.3.2.2). Catalysed by adenylosuccinate lyase: Adsl (100744099).
Step 10: 1-(5'-Phosphoribosyl)-5-amino-4-imidazolecarboxamide => 1-(5'-Phosphoribosyl)-5-formamido-4-imidazolecarboxamide. 10-Formyltetrahydrofolate + 1-(5'-Phosphoribosyl)-5-amino-4-imidazolecarboxamide <=> Tetrahydrofolate + 1-(5'-Phosphoribosyl)-5-formamido-4-imidazolecarboxamide (R04560, EC 2.1.2.3). Catalysed by phosphoribosylaminoimidazolecarboxamide formyltransferase / IMP cyclohydrolase: 100742654.
Step 11: 1-(5'-Phosphoribosyl)-5-formamido-4-imidazolecarboxamide <=> IMP. IMP + H2O <=> 1-(5'-Phosphoribosyl)-5-formamido-4-imidazolecarboxamide (R01127, EC 3.5.4.10). Catalysed by phosphoribosylaminoimidazolecarboxamide formyltransferase / IMP cyclohydrolase: 100742654.

## Adenine ribonucleotide degradation, AMP => Urate (module M00958, complete in this genome)
Step 1: AMP => IMP. AMP + H2O <=> IMP + Ammonia (R00181, EC 3.5.4.6). Catalysed by AMP deaminase: AMPdeam (100743683).
Step 2: IMP => Inosine. IMP + H2O <=> Inosine + Orthophosphate (R01126, EC 3.1.3.5). Catalysed by 5'-nucleotidase: Nt5b (100745806); 5'-nucleotidase: 100742117.
Step 3: From the substrate of step 1: AMP => Adenosine. AMP + H2O <=> Adenosine + Orthophosphate (R00183, EC 3.1.3.5). Catalysed by 5'-nucleotidase: Nt5b; 5'-nucleotidase: 100742117.
Step 4: Adenosine => Inosine. Adenosine + H2O <=> Inosine + Ammonia (R01560, EC 3.5.4.4). Catalysed by adenosine deaminase CECR1: 105682166.
Step 5: Inosine <=> Hypoxanthine. Inosine + Orthophosphate <=> Hypoxanthine + alpha-D-Ribose 1-phosphate (R01863, EC 2.4.2.1). Catalysed by purine-nucleoside phosphorylase: 100746815.
Step 6: Hypoxanthine => Xanthine. Hypoxanthine + NAD+ + H2O <=> Xanthine + NADH + H+ (R01768, EC 1.17.1.4). Catalysed by xanthine dehydrogenase/oxidase: 100741462, ry (100745073). Alternatively: Hypoxanthine + Oxygen + H2O <=> Xanthine + Hydrogen peroxide (R01769, EC 1.17.3.2). Catalysed by xanthine dehydrogenase/oxidase: 100741462, ry.
Step 7: Xanthine => Urate. Xanthine + NAD+ + H2O <=> Urate + NADH + H+ (R02103, EC 1.17.1.4). Catalysed by xanthine dehydrogenase/oxidase: 100741462, ry. Alternatively: Xanthine + H2O + Oxygen <=> Urate + Hydrogen peroxide (R02107, EC 1.17.3.2). Catalysed by xanthine dehydrogenase/oxidase: 100741462, ry.

## Adenine ribonucleotide biosynthesis, IMP => ADP,ATP (module M00049, complete in this genome)
Step 1: IMP => N6-(1,2-Dicarboxyethyl)-AMP. GTP + IMP + L-Aspartate <=> GDP + Orthophosphate + N6-(1,2-Dicarboxyethyl)-AMP (R01135, EC 6.3.4.4). Catalysed by adenylosuccinate synthase: Adss (100750212).
Step 2: N6-(1,2-Dicarboxyethyl)-AMP => AMP. N6-(1,2-Dicarboxyethyl)-AMP <=> Fumarate + AMP (R01083, EC 4.3.2.2). Catalysed by adenylosuccinate lyase: Adsl.
Step 3: AMP <=> ADP. ATP + AMP <=> 2 ADP (R00127, EC 2.7.4.3). Catalysed by adenylate kinase: Ak2 (100740694), Ak1 (100742577), 100746580; adenylate kinase: Ak6 (100748491). Alternatively: Nucleoside triphosphate + AMP <=> NDP + ADP (R00333, EC 2.7.4.10). Catalysed by nucleoside-triphosphate--adenylate kinase: Ak3 (100742201).
Step 4: ADP <=> ATP. ATP + NDP <=> ADP + Nucleoside triphosphate (R00331, EC 2.7.4.6). Catalysed by nucleoside-diphosphate kinase: 100741292, nmdyn-D7 (100742782), awd (100743770).

## Guanine ribonucleotide biosynthesis, IMP => GDP,GTP (module M00050, complete in this genome)
Step 1: IMP => Xanthosine 5'-phosphate. IMP + NAD+ + H2O <=> Xanthosine 5'-phosphate + NADH + H+ (R01130, EC 1.1.1.205). Catalysed by IMP dehydrogenase: 100743635, ras (100749567).
Step 2: Xanthosine 5'-phosphate => GMP. ATP + Xanthosine 5'-phosphate + Ammonia <=> AMP + Diphosphate + GMP (R01230, EC 6.3.5.2). Catalysed by GMP synthase (glutamine-hydrolysing): bur (100746162). Alternatively: ATP + Xanthosine 5'-phosphate + L-Glutamine + H2O <=> AMP + Diphosphate + GMP + L-Glutamate (R01231, EC 6.3.5.2). Catalysed by GMP synthase (glutamine-hydrolysing): bur.
Step 3: GMP <=> GDP. ATP + GMP <=> ADP + GDP (R00332, EC 2.7.4.8). Catalysed by guanylate kinase: 100746744.
Step 4: GDP <=> GTP. ATP + GDP <=> ADP + GTP (R00330, EC 2.7.4.6). Catalysed by nucleoside-diphosphate kinase: 100741292, nmdyn-D7, awd.

## Guanine ribonucleotide degradation, GMP => Urate (module M00959, complete in this genome)
Step 1: GMP => Guanosine. GMP + H2O <=> Guanosine + Orthophosphate (R01227, EC 3.1.3.5). Catalysed by 5'-nucleotidase: Nt5b; 5'-nucleotidase: 100742117.
Step 2: Guanosine <=> Guanine. Guanosine + Orthophosphate <=> Guanine + alpha-D-Ribose 1-phosphate (R02147, EC 2.4.2.1). Catalysed by purine-nucleoside phosphorylase: 100746815.
Step 3: Guanine => Xanthine. Guanine + H2O <=> Xanthine + Ammonia (R01676, EC 3.5.4.3). Catalysed by guanine deaminase: DhpD (100749035).
Step 4: Xanthine => Urate. Reaction R02103 (100741462, ry), as in step 7 of module M00958. Alternatively: Reaction R02107 (100741462, ry), as in step 7 of module M00958.

## Deoxyribonucleotide biosynthesis, ADP/GDP/CDP/UDP => dATP/dGTP/dCTP/dUTP (module M00053, complete in this genome)
Step 1: ADP => dADP. dADP + Thioredoxin disulfide + H2O <=> Thioredoxin + ADP (R02017, EC 1.17.4.1). Catalysed by ribonucleoside-diphosphate reductase subunit M1: RnrL (100747811); ribonucleoside-diphosphate reductase subunit M2: RnrS (100741599).
Step 2: dADP <=> dATP. ATP + dADP <=> ADP + dATP (R01137, EC 2.7.4.6). Catalysed by nucleoside-diphosphate kinase: 100741292, nmdyn-D7, awd.
Step 3: New starting compound: GDP => dGDP. dGDP + Thioredoxin disulfide + H2O <=> GDP + Thioredoxin (R02019, EC 1.17.4.1). Catalysed by ribonucleoside-diphosphate reductase subunit M1: RnrL; ribonucleoside-diphosphate reductase subunit M2: RnrS.
Step 4: dGDP <=> dGTP. ATP + dGDP <=> ADP + dGTP (R01857, EC 2.7.4.6). Catalysed by nucleoside-diphosphate kinase: 100741292, nmdyn-D7, awd.
Step 5: New starting compound: CDP => dCDP. dCDP + Thioredoxin disulfide + H2O <=> Thioredoxin + CDP (R02024, EC 1.17.4.1). Catalysed by ribonucleoside-diphosphate reductase subunit M1: RnrL; ribonucleoside-diphosphate reductase subunit M2: RnrS.
Step 6: dCDP => dCTP. ATP + dCDP <=> ADP + dCTP (R02326, EC 2.7.4.6). Catalysed by nucleoside-diphosphate kinase: 100741292, nmdyn-D7, awd.
Step 7: New starting compound: UDP => dUDP. dUDP + Thioredoxin disulfide + H2O <=> Thioredoxin + UDP (R02018, EC 1.17.4.1). Catalysed by ribonucleoside-diphosphate reductase subunit M1: RnrL; ribonucleoside-diphosphate reductase subunit M2: RnrS.
Step 8: dUDP => dUTP. ATP + dUDP <=> ADP + dUTP (R02331, EC 2.7.4.6). Catalysed by nucleoside-diphosphate kinase: 100741292, nmdyn-D7, awd.

## Further reactions
* D-Ribose 5-phosphate => 5-Phospho-alpha-D-ribose 1-diphosphate. ATP + D-Ribose 5-phosphate <=> AMP + 5-Phospho-alpha-D-ribose 1-diphosphate (R01049, EC 2.7.6.1). Catalysed by ribose-phosphate pyrophosphokinase: Prps (100745936).
* 1-(5'-Phosphoribosyl)-5-amino-4-imidazolecarboxamide <=> 5-Amino-4-imidazolecarboxyamide. 1-(5'-Phosphoribosyl)-5-amino-4-imidazolecarboxamide + Diphosphate <=> 5-Amino-4-imidazolecarboxyamide + 5-Phospho-alpha-D-ribose 1-diphosphate (R04378, EC 2.4.2.7). Catalysed by adenine phosphoribosyltransferase: Aprt (100746243).
* Adenine <=> Deoxyadenosine. Deoxyadenosine + Orthophosphate <=> Adenine + 2-Deoxy-D-ribose 1-phosphate (R02557, EC 2.4.2.1). Catalysed by purine-nucleoside phosphorylase: 100746815.
* Deoxyadenosine => dAMP. ATP + Deoxyadenosine <=> ADP + dAMP (R02089, EC 2.7.1.145). Catalysed by deoxynucleoside kinase: dnk (100744576).
* dAMP <=> dADP. ATP + dAMP <=> ADP + dADP (R01547, EC 2.7.4.3). Catalysed by adenylate kinase: Ak2, Ak1, 100746580; adenylate kinase: Ak6.
* dAMP <=> Deoxyadenosine. dAMP + H2O <=> Deoxyadenosine + Orthophosphate (R02088, EC 3.1.3.5, 3.1.3.89). Catalysed by 5'-nucleotidase: Nt5b; 5'-deoxynucleotidase: 100741512; 5'-nucleotidase: 100742117.
* Deoxyadenosine => Deoxyinosine. Deoxyadenosine + H2O <=> Deoxyinosine + Ammonia (R02556, EC 3.5.4.4). Catalysed by adenosine deaminase CECR1: 105682166.
* Deoxyinosine <=> Hypoxanthine. Deoxyinosine + Orthophosphate <=> Hypoxanthine + 2-Deoxy-D-ribose 1-phosphate (R02748, EC 2.4.2.1). Catalysed by purine-nucleoside phosphorylase: 100746815.
* Adenine => 8-Hydroxyadenine. Adenine + NAD+ + H2O <=> 8-Hydroxyadenine + NADH + H+ (R12987, EC 1.17.1.4). Catalysed by xanthine dehydrogenase/oxidase: 100741462, ry.
* 8-Hydroxyadenine => 2,8-Dihydroxyadenine. 8-Hydroxyadenine + NAD+ + H2O <=> 2,8-Dihydroxyadenine + NADH + H+ (R12988, EC 1.17.1.4). Catalysed by xanthine dehydrogenase/oxidase: 100741462, ry.
* 8-Hydroxyadenine => 2,8-Dihydroxyadenine. 8-Hydroxyadenine + H2O + Oxygen <=> 2,8-Dihydroxyadenine + Hydrogen peroxide (R12990, EC 1.17.3.2). Catalysed by xanthine dehydrogenase/oxidase: 100741462, ry.
* Adenine => 8-Hydroxyadenine. Adenine + H2O + Oxygen <=> 8-Hydroxyadenine + Hydrogen peroxide (R12989, EC 1.17.3.2). Catalysed by xanthine dehydrogenase/oxidase: 100741462, ry.
* AMP <=> Adenine. AMP + Diphosphate <=> Adenine + 5-Phospho-alpha-D-ribose 1-diphosphate (R00190, EC 2.4.2.7). Catalysed by adenine phosphoribosyltransferase: Aprt.
* Adenosine <=> AMP. ATP + Adenosine <=> ADP + AMP (R00185, EC 2.7.1.20). Catalysed by adenosine kinase: 100743628, Adk2 (100747571).
* Adenosine <=> Adenine. Adenosine + Orthophosphate <=> Adenine + alpha-D-Ribose 1-phosphate (R01561, EC 2.4.2.1). Catalysed by purine-nucleoside phosphorylase: 100746815.
* Xanthosine 5'-phosphate => Xanthosine. Xanthosine 5'-phosphate + H2O <=> Xanthosine + Orthophosphate (R02719, EC 3.1.3.5). Catalysed by 5'-nucleotidase: Nt5b; 5'-nucleotidase: 100742117.
* Xanthosine <=> Xanthine. Xanthosine + Orthophosphate <=> Xanthine + alpha-D-Ribose 1-phosphate (R02297, EC 2.4.2.1). Catalysed by purine-nucleoside phosphorylase: 100746815.
* P1,P4-Bis(5'-adenosyl)tetraphosphate => ATP. P1,P4-Bis(5'-adenosyl)tetraphosphate + H2O <=> ATP + AMP (R00184, EC 3.6.1.17). Catalysed by bis(5'-nucleosidyl)-tetraphosphatase: Apf (100743272).
* ATP => ADP. ATP + H2O <=> ADP + Orthophosphate (R00086, EC 3.6.1.15). Catalysed by nucleoside-triphosphatase: 105681498.
* ATP => 3',5'-Cyclic AMP. ATP <=> 3',5'-Cyclic AMP + Diphosphate (R00089, EC 4.6.1.1). Catalysed by adenylate cyclase: ACXD (100740483); adenylate cyclase 2: Adcy2 (100745521); adenylate cyclase 3: Ac3 (100743487); adenylate cyclase 5: 100747315; adenylate cyclase 8: Adcy8 (100741339); adenylate cyclase 9: Ac13E (100746561); adenylate cyclase 10: 100741063.
* 3',5'-Cyclic AMP => AMP. 3',5'-Cyclic AMP + H2O <=> AMP (R00191, EC 3.1.4.17, 3.1.4.53). Catalysed by cAMP-specific phosphodiesterase 4: dnc (100746626); dual 3',5'-cyclic-AMP and -GMP phosphodiesterase 11: 100748123; calcium/calmodulin-dependent 3',5'-cyclic nucleotide phosphodiesterase: 100743073; cGMP-dependent 3',5'-cyclic phosphodiesterase: 100746745; high affinity cAMP-specific and IBMX-insensitive 3',5'-cyclic phosphodiesterase 8: Pde8 (100741606).
* GMP => IMP. IMP + Ammonia + NADP+ <=> GMP + NADPH + H+ (R01134, EC 1.7.1.7). Catalysed by GMP reductase: 100741427.
* GDP => GMP. GDP + H2O <=> GMP + Orthophosphate (R00328, EC 3.6.1.6). Catalysed by ectonucleoside triphosphate diphosphohydrolase 5/6: 100743904; soluble calcium-activated nucleotidase 1: 100748276.
* dGTP => dGMP. dGTP + H2O <=> dGMP + Diphosphate (R01855, EC 3.6.1.-). Catalysed by XTP/dITP diphosphohydrolase: 100747909.
* dGMP <=> Deoxyguanosine. dGMP + H2O <=> Deoxyguanosine + Orthophosphate (R01968, EC 3.1.3.5, 3.1.3.89). Catalysed by 5'-nucleotidase: Nt5b; 5'-deoxynucleotidase: 100741512; 5'-nucleotidase: 100742117.
* Deoxyguanosine <=> dGMP. ATP + Deoxyguanosine <=> ADP + dGMP (R01967, EC 2.7.1.145). Catalysed by deoxynucleoside kinase: dnk.
* dGMP <=> dGDP. ATP + dGMP <=> ADP + dGDP (R02090, EC 2.7.4.8). Catalysed by guanylate kinase: 100746744.
* N6-Succino-2-amino-2'-deoxyadenylate => dZMP. N6-Succino-2-amino-2'-deoxyadenylate <=> dZMP + Fumarate (R12851, EC 4.3.2.2). Catalysed by adenylosuccinate lyase: Adsl.
* dZMP => dZDP. dZMP + ATP <=> dZDP + ADP (R12852, EC 2.7.4.8). Catalysed by guanylate kinase: 100746744.
* dZDP => dZTP. dZDP + ATP <=> dZTP + ADP (R12853, EC 2.7.4.6). Catalysed by nucleoside-diphosphate kinase: 100741292, nmdyn-D7, awd.
* Deoxyguanosine <=> Guanine. Deoxyguanosine + Orthophosphate <=> Guanine + 2-Deoxy-D-ribose 1-phosphate (R01969, EC 2.4.2.1). Catalysed by purine-nucleoside phosphorylase: 100746815.
* Guanosine 3'-diphosphate 5'-triphosphate <=> Guanosine 3',5'-bis(diphosphate). Guanosine 3'-diphosphate 5'-triphosphate + H2O <=> Guanosine 3',5'-bis(diphosphate) + Orthophosphate (R03409, EC 3.6.1.11). Catalysed by exopolyphosphatase: pn (100740521).
* Guanosine 3',5'-bis(diphosphate) <=> GDP. Guanosine 3',5'-bis(diphosphate) + H2O <=> GDP + Diphosphate (R00336, EC 3.1.7.2). Catalysed by guanosine-3',5'-bis(diphosphate) 3'-pyrophosphohydrolase: Mesh1 (100749654).
* GTP => 3',5'-Cyclic GMP. GTP <=> 3',5'-Cyclic GMP + Diphosphate (R00434, EC 4.6.1.1, 4.6.1.2). Catalysed by adenylate cyclase: ACXD; guanylate cyclase, other: Gyc88E (100740330), 100740765, 100747919; adenylate cyclase 2: Adcy2; adenylate cyclase 3: Ac3; adenylate cyclase 5: 100747315; adenylate cyclase 8: Adcy8; adenylate cyclase 9: Ac13E; adenylate cyclase 10: 100741063; guanylate cyclase soluble subunit alpha: Gycalpha99B (100749092); guanylate cyclase soluble subunit beta: Gycbeta100B (100749300); guanylate cyclase 2F: 100741981; atrial natriuretic peptide receptor 1: 100742253, 100743023.
* 3',5'-Cyclic GMP => GMP. 3',5'-Cyclic GMP + H2O <=> GMP (R01234, EC 3.1.4.17, 3.1.4.35). Catalysed by dual 3',5'-cyclic-AMP and -GMP phosphodiesterase 11: 100748123; calcium/calmodulin-dependent 3',5'-cyclic nucleotide phosphodiesterase: 100743073; retinal rod rhodopsin-sensitive cGMP 3',5'-cyclic phosphodiesterase subunit delta: PrBP (100748796); high affinity cGMP-specific 3',5'-cyclic phosphodiesterase 9: Pde9 (100749015); cGMP-specific 3',5'-cyclic phosphodiesterase, invertebrate: Pde6 (100741118); cGMP-dependent 3',5'-cyclic phosphodiesterase: 100746745.
* GTP => P1,P4-Bis(5'-guanosyl) tetraphosphate. P1,P4-Bis(5'-guanosyl) tetraphosphate + H2O <=> GTP + GMP (R01232, EC 3.6.1.17). Catalysed by bis(5'-nucleosidyl)-tetraphosphatase: Apf.
* IDP <=> ITP. ATP + IDP <=> ADP + ITP (R00722, EC 2.7.4.6). Catalysed by nucleoside-diphosphate kinase: 100741292, nmdyn-D7, awd.
* ITP => IMP. ITP + H2O <=> IMP + Diphosphate (R00720, EC 3.6.1.66). Catalysed by XTP/dITP diphosphohydrolase: 100747909.
* IDP => IMP. IDP + H2O <=> IMP + Orthophosphate (R00961, EC 3.6.1.6). Catalysed by ectonucleoside triphosphate diphosphohydrolase 5/6: 100743904; soluble calcium-activated nucleotidase 1: 100748276.
* ADP-ribose => D-Ribose 5-phosphate. ADP-ribose + H2O <=> AMP + D-Ribose 5-phosphate (R01054, EC 3.6.1.13). Catalysed by ADP-ribose diphosphatase: 100740812.
* alpha-D-Ribose 1-phosphate <=> D-Ribose 5-phosphate (R01057, EC 5.4.2.2, 5.4.2.7). Catalysed by phosphoglucomutase: Pgm1 (100744829); phosphoglucomutase / phosphopentomutase: Pgm2a (100749656).
* P1,P4-Bis(5'-xanthosyl) tetraphosphate => XTP. P1,P4-Bis(5'-xanthosyl) tetraphosphate + H2O <=> XTP + Xanthosine 5'-phosphate (R02805, EC 3.6.1.17). Catalysed by bis(5'-nucleosidyl)-tetraphosphatase: Apf.
* XTP => Xanthosine 5'-phosphate. XTP + H2O <=> Xanthosine 5'-phosphate + Diphosphate (R02720, EC 3.6.1.66). Catalysed by XTP/dITP diphosphohydrolase: 100747909.
* dIDP <=> dITP. ATP + dIDP <=> ADP + dITP (R03530, EC 2.7.4.6). Catalysed by nucleoside-diphosphate kinase: 100741292, nmdyn-D7, awd.
* dITP => 2'-Deoxyinosine 5'-phosphate. dITP + H2O <=> 2'-Deoxyinosine 5'-phosphate + Diphosphate (R03531, EC 3.6.1.66). Catalysed by XTP/dITP diphosphohydrolase: 100747909.
* Sulfate => Adenylyl sulfate. ATP + Sulfate <=> Diphosphate + Adenylyl sulfate (R00529, EC 2.7.7.4). Catalysed by 3'-phosphoadenosine 5'-phosphosulfate synthase: Papss (100741485), 100743108.
* Adenylyl sulfate => 3'-Phosphoadenylyl sulfate. ATP + Adenylyl sulfate <=> ADP + 3'-Phosphoadenylyl sulfate (R00509, EC 2.7.1.25). Catalysed by 3'-phosphoadenosine 5'-phosphosulfate synthase: Papss, 100743108.

## Modules complete in this genome
* De novo purine biosynthesis, PRPP + glutamine => IMP (M00048)
* Adenine ribonucleotide biosynthesis, IMP => ADP,ATP (M00049)
* Guanine ribonucleotide biosynthesis, IMP => GDP,GTP (M00050)
* Deoxyribonucleotide biosynthesis, ADP/GDP/CDP/UDP => dATP/dGTP/dCTP/dUTP (M00053)
* PRPP biosynthesis, ribose-5P => PRPP (M00005)
* Guanine ribonucleotide degradation, GMP => Urate (M00959)
* Adenine ribonucleotide degradation, AMP => Urate (M00958)
